EMBL GEMs Citreicella thiooxidans DSM 10146: Tyrosine, Tryptophan, and Phenylalanine Metabolism
Organism: Citreicella thiooxidans DSM 10146
19 reactions and 32 genes.
The model file names no subsystems; reactions are grouped by the subsystem or pathway that their identifiers have in BiGG, VMH, KEGG or MetaCyc, so a group may be only a fragment of its pathway.

1. 3-deoxy-D-arabino-heptulosonate 7-phosphate synthetase, EC 2.5.1.54
   D-Erythrose 4-phosphate + H2O + Phosphoenolpyruvate -> 2-Dehydro-3-deoxy-D-arabino-heptonate 7-phosphate + Phosphate  (cytosol)
   Genes: BLQ77_RS17715 [WP_008884200_1]

2. 3-dehydroquinate synthase, EC 4.2.3.4
   2-Dehydro-3-deoxy-D-arabino-heptonate 7-phosphate -> 3-Dehydroquinate + Phosphate  (cytosol)
   Genes: aroB [WP_089961416_1]

3. 3-dehydroquinate dehydratase, irreversible, EC 4.2.1.10
   3-Dehydroquinate -> 3-Dehydroshikimate + H2O  (cytosol)
   Genes: aroQ [WP_008885359_1] or eno [WP_008886230_1]

4. Shikimate dehydrogenase, EC 1.1.1.282
   3-Dehydroshikimate + H+ + Nicotinamide adenine dinucleotide phosphate - reduced <-> Nicotinamide adenine dinucleotide phosphate + Shikimate  (cytosol)
   Genes: BLQ77_RS05405 [WP_089956368_1] or BLQ77_RS15450 [WP_089960795_1] or WP_089962862.1

5. Shikimate kinase, EC 2.7.1.71
   ATP + Shikimate -> ADP + H+ + Shikimate 5-phosphate  (cytosol)
   Genes: BLQ77_RS17115 [WP_089961413_1]

6. 3-phosphoshikimate 1-carboxyvinyltransferase, EC 2.5.1.19
   Phosphoenolpyruvate + Shikimate 5-phosphate <-> 5-O-(1-Carboxyvinyl)-3-phosphoshikimate + Phosphate  (cytosol)
   Genes: aroA [WP_089961797_1]

7. Chorismate synthase, EC 4.2.3.5
   5-O-(1-Carboxyvinyl)-3-phosphoshikimate -> Chorismate + Phosphate  (cytosol)
   Genes: aroC [WP_089963286_1]

8. Anthranilate synthase, EC 4.1.3.27
   Chorismate + L-Glutamine -> Anthranilate + L-Glutamate + H+ + Pyruvate  (cytosol)
   Genes: BLQ77_RS06680 [WP_089957003_1] or BLQ77_RS16775 [WP_089961309_1] or (BLQ77_RS14450 [WP_089960400_1] and trpE [WP_089961583_1])

9. Anthranilate phosphoribosyltransferase, EC 2.4.2.18
   Anthranilate + 5-Phospho-alpha-D-ribose 1-diphosphate -> Diphosphate + N-(5-Phospho-D-ribosyl)anthranilate  (cytosol)
   Genes: trpD [WP_008886122_1] or BLQ77_RS06680 [WP_089957003_1]

10. Phosphoribosylanthranilate isomerase (irreversible), EC 5.3.1.24
   N-(5-Phospho-D-ribosyl)anthranilate -> 1-(2-Carboxyphenylamino)-1-deoxy-D-ribulose 5-phosphate  (cytosol)
   Genes: BLQ77_RS18255 [WP_089961813_1]

11. Indole-3-glycerol-phosphate synthase, EC 4.1.1.48
   1-(2-Carboxyphenylamino)-1-deoxy-D-ribulose 5-phosphate + H+ -> C'-(3-Indolyl)-glycerol 3-phosphate + CO2 + H2O  (cytosol)
   Genes: trpC [WP_089960409_1]

12. Tryptophan synthase (indoleglycerol phosphate), EC 4.2.1.20
   C'-(3-Indolyl)-glycerol 3-phosphate + L-Serine -> Glyceraldehyde 3-phosphate + H2O + L-Tryptophan  (cytosol)
   Genes: trpB [WP_008884111_1] and trpA [WP_089962946_1]

13. Tryptophan synthase (indoleglycerol phosphate), EC 4.2.1.20
   C'-(3-Indolyl)-glycerol 3-phosphate -> Glyceraldehyde 3-phosphate + Indole  (cytosol)
   Genes: trpA [WP_089962946_1]

14. Tryptophan synthase (indole), EC 4.2.1.20
   Indole + L-Serine -> H2O + L-Tryptophan  (cytosol)
   Genes: trpB [WP_008884111_1]

15. Phenylalanine transaminase, EC 2.6.1.9
   2-Oxoglutarate + L-Phenylalanine <-> L-Glutamate + Phenylpyruvate  (cytosol)
   Genes: BLQ77_RS10610 [WP_008883276_1] or BLQ77_RS19270 [WP_008884222_1] or hisC [WP_008886589_1] or BLQ77_RS04305 [WP_040383892_1] or BLQ77_RS09435 [WP_089958253_1] or BLQ77_RS14050 [WP_089960216_1] or BLQ77_RS17610 [WP_089961588_1] or BLQ77_RS23835 [WP_089963329_1] or BLQ77_RS24260 [WP_089963473_1] or BLQ77_RS26115 [WP_089964044_1]

16. Tyrosine transaminase, EC 2.6.1.1, 2.6.1.5, 2.6.1.57
   2-Oxoglutarate + L-Tyrosine <-> 3-(4-Hydroxyphenyl)pyruvate + L-Glutamate  (cytosol)
   Genes: hisC [WP_008886589_1] or BLQ77_RS04305 [WP_040383892_1] or BLQ77_RS09435 [WP_089958253_1] or BLQ77_RS14050 [WP_089960216_1] or BLQ77_RS17610 [WP_089961588_1] or BLQ77_RS26115 [WP_089964044_1]

17. Chorismate mutase, EC 5.4.99.5
   Chorismate -> Prephenate  (cytosol)
   Genes: BLQ77_RS24050 [WP_089963410_1]

18. Prephenate dehydrogenase, EC 1.3.1.12
   Nicotinamide adenine dinucleotide + Prephenate -> 3-(4-Hydroxyphenyl)pyruvate + CO2 + Nicotinamide adenine dinucleotide - reduced  (cytosol)
   Genes: BLQ77_RS05795 [WP_089956540_1] or aroA [WP_089961797_1] or BLQ77_RS24050 [WP_089963410_1]

19. Prephenate dehydratase, EC 4.2.1.91
   H+ + Prephenate -> CO2 + H2O + Phenylpyruvate  (cytosol)
   Genes: BLQ77_RS10150 [WP_008883049_1]

Genes: trpD, BLQ77_RS06680, BLQ77_RS16775, BLQ77_RS14450, trpE, BLQ77_RS24050, aroC, BLQ77_RS17715, aroB, aroQ, eno, trpC, BLQ77_RS10610, BLQ77_RS19270, hisC, BLQ77_RS04305, BLQ77_RS09435, BLQ77_RS14050, BLQ77_RS17610, BLQ77_RS23835, BLQ77_RS24260, BLQ77_RS26115, BLQ77_RS05795, aroA, BLQ77_RS10150, BLQ77_RS18255, BLQ77_RS05405, BLQ77_RS15450, WP_089962862.1, BLQ77_RS17115, trpB, trpA